Pyridoxal 5'-phosphate biosynthesis in Fusarium poae

Class: Cofactor biosynthesis. Proteins placed by automatic annotation (unreviewed entries).

Member: pyridoxal 5'-phosphate synthase (glutamine hydrolyzing) (EC 4.3.3.6). Genes: FPOA_07130 (A0A1B8AJM3)
  aldehydo-D-ribose 5-phosphate + D-glyceraldehyde 3-phosphate + L-glutamine = pyridoxal 5'-phosphate + L-glutamate + phosphate + 3 H2O + H(+) [RHEA:31507]
